One subsystem of sjapgem S.japonica carotenoid curated, a genome-scale metabolic model of Saccharina japonica: 6 reactions and 35 genes.

1. enolase
   2-phospho-D-glycerate <=> H2O + phosphoenolpyruvate  (cytosol)
   Genes: (SJ17529) or (SJ13450) or (SJ08386)

2. pyruvate kinase
   phosphoenolpyruvate + ADP + H+ => ATP + pyruvate  (cytosol)
   Genes: (SJ13451) or (SJ17585) or (SJ18193) or (SJ18192)

3. phosphoglycerate mutase
   2-phospho-D-glycerate <=> 3-phospho-D-glycerate  (cytosol)
   Genes: (SJ13678) or (SJ14916) or (SJ09590) or (SJ12497) or (SJ14704) or (SJ16156) or (SJ21024) or (SJ01345) or (SJ14984) or (SJ12299) or (SJ15529) or (SJ21685)

4. gluconolactonase
   D-glucono-1,5-lactone + H2O => H+ + D-gluconate  (cytosol)
   Genes: (SJ05433) or (SJ19511) or (SJ05432)

5. 2-dehydro-3-deoxy-D-gluconate-6-phosphate
   2-dehydro-3-deoxy-D-gluconate 6-phosphate => D-glyceraldehyde 3-phosphate + pyruvate  (cytosol)
   Genes: SJ03464

6. aldehyde dehydrogenase (NAD)
   D-glyceraldehyde 3-phosphate + NAD+ + H2O => 3-phospho-D-glycerate + NADH + 2 H+  (cytosol)
   Genes: (SJ11330) or (SJ22552) or (SJ06470) or (SJ17249) or (SJ06047) or (SJ00435) or (SJ09287) or (SJ06359) or (SJ11331) or (SJ06456) or (SJ10107) or (SJ05897)

Genes: SJ17529, SJ13450, SJ08386, SJ13678, SJ14916, SJ09590, SJ12497, SJ14704, SJ16156, SJ21024, SJ01345, SJ14984, SJ12299, SJ15529, SJ21685, SJ05433, SJ19511, SJ05432, SJ03464, SJ13451, SJ17585, SJ18193, SJ18192, SJ11330, SJ22552, SJ06470, SJ17249, SJ06047, SJ00435, SJ09287, SJ06359, SJ11331, SJ06456, SJ10107, SJ05897

Subsystem: Entner-Doudoroff pathway III (semi-phosphorylative)